DUMP biosynthesis in Drechslerella stenobrocha 248

Class: Pyrimidine metabolism. Proteins placed by automatic annotation (unreviewed entries).

Sub-pathway: dUMP from dCTP (dUTP route)
Step 2 of 2: dUTP diphosphatase (EC 3.6.1.23). Genes: DRE_00989 (W7I7H8)
  dUTP + H2O = dUMP + diphosphate + H(+) [RHEA:10248]
